Organism: Solanum lycopersicum
Source: MapMan bin assignment (MapMan store resource 539)

Genes assigned to this bin (1):
- LOC101251648 (histone deacetylase 9)

MapMan bin: Chromatin organisation > post-translational histone modification > histone acetylation > HD1-type histone deacetylase family > class-I histone deacetylase activities > HDA9-PWR deacetylation complex > deacetylase component HDA9
Identifier: 12.3.2.3.1.1.1
Parent bin: Chromatin organisation > post-translational histone modification > histone acetylation > HD1-type histone deacetylase family > class-I histone deacetylase activities > HDA9-PWR deacetylation complex
